Aromatic amino acid biosynthesis in Solimonas K1W22B-7

Genome GCF_003428335.1 (Gammaproteobacteria); 17 of 23 orthologous groups present.

- AroG1, 3-deoxy-D-arabino-heptulosonate 7-phosphate (DAHP) synthase (COG0722; EC 2.5.1.54): D0B54_RS00810 (WP_117288311.1, 354 aa), D0B54_RS10375 (WP_117291258.1, 370 aa)
  D-erythrose 4-phosphate + phosphoenolpyruvate + H2O = 7-phospho-2-dehydro-3-deoxy-D-arabino-heptonate + phosphate
- AroB, 3-dehydroquinate synthetase (COG0337; EC 4.2.3.4): D0B54_RS00025 (WP_117288166.1, 364 aa)
  7-phospho-2-dehydro-3-deoxy-D-arabino-heptonate = 3-dehydroquinate + phosphate
- AroQ, 3-dehydroquinate dehydratase (COG0757; EC 4.2.1.10): D0B54_RS14845 (WP_117292071.1, 147 aa)
  3-dehydroquinate = 3-dehydroshikimate + H2O
- AroE, Shikimate 5-dehydrogenase (COG0169; EC 1.1.1.25): D0B54_RS00290 (WP_117288215.1, 269 aa)
  shikimate + NADP(+) = 3-dehydroshikimate + NADPH + H(+)
- AroK, Shikimate kinase (COG0703; EC 2.7.1.71): D0B54_RS00640 (WP_117288279.1, 175 aa)
  shikimate + ATP = 3-phosphoshikimate + ADP + H(+)
- AroA, 5-enolpyruvylshikimate-3-phosphate synthase (COG0128; EC 2.5.1.19): D0B54_RS12685 (WP_117291685.1, 441 aa)
  3-phosphoshikimate + phosphoenolpyruvate = 5-O-(1-carboxyvinyl)-3-phosphoshikimate + phosphate
- AroC, Chorismate synthase (COG0082; EC 4.2.3.5): D0B54_RS12625 (WP_117291674.1, 363 aa)
  5-O-(1-carboxyvinyl)-3-phosphoshikimate = chorismate + phosphate
- PheA, Chorismate mutase (COG1605; EC 5.4.99.5): D0B54_RS12700 (WP_117291688.1, 361 aa)
  chorismate = prephenate
- PheA2, Prephenate dehydratase (COG0077; EC 4.2.1.51): D0B54_RS12700 (WP_117291688.1, 361 aa)
  prephenate + H(+) = 3-phenylpyruvate + CO2 + H2O
- TyrA, Prephenate dehydrogenase (COG0287; EC 1.3.1.12): D0B54_RS12690 (WP_117291686.1, 297 aa)
  prephenate + NAD(+) = 3-(4-hydroxyphenyl)pyruvate + CO2 + NADH
- TrpE, Anthranilate/para-aminobenzoate synthases component I (COG0147): D0B54_RS05950 (WP_117290125.1, 478 aa), D0B54_RS12380 (WP_117291626.1, 442 aa)
- PabA, Anthranilate/para-aminobenzoate synthase component II (glutamine amidotransferase) (COG0512): D0B54_RS05955 (WP_117290127.1, 194 aa)
- TrpD, Anthranilate phosphoribosyltransferase glycosyltransferase domain (COG0547; EC 2.4.2.18): D0B54_RS05960 (WP_117290129.1, 344 aa)
  N-(5-phospho-beta-D-ribosyl)anthranilate + diphosphate = 5-phospho-alpha-D-ribose 1-diphosphate + anthranilate
- TrpF, Phosphoribosylanthranilate isomerase (COG0135; EC 5.3.1.24): D0B54_RS12535 (WP_117291656.1, 210 aa)
  N-(5-phospho-beta-D-ribosyl)anthranilate = 1-(2-carboxyphenylamino)-1-deoxy-D-ribulose 5-phosphate
- TrpC, Indole-3-glycerol phosphate synthase (COG0134; EC 4.1.1.48): D0B54_RS05965 (WP_117290131.1, 265 aa)
  1-(2-carboxyphenylamino)-1-deoxy-D-ribulose 5-phosphate + H(+) = (1S,2R)-1-C-(indol-3-yl)glycerol 3-phosphate + CO2 + H2O
- TrpA, Tryptophan synthase alpha chain (COG0159; EC 4.2.1.20): D0B54_RS12525 (WP_117291654.1, 273 aa)
  (1S,2R)-1-C-(indol-3-yl)glycerol 3-phosphate + L-serine = D-glyceraldehyde 3-phosphate + L-tryptophan + H2O
- TrpB, Tryptophan synthase beta chain (COG0133; EC 4.2.1.20): D0B54_RS12530 (WP_117291655.1, 399 aa)
  (1S,2R)-1-C-(indol-3-yl)glycerol 3-phosphate + L-serine = D-glyceraldehyde 3-phosphate + L-tryptophan + H2O
Not found in this genome: AroGA (COG2876), AroG2 (COG3200), AroD (COG0710), AroK2 (COG1685), AroH (COG4401), TrpB2 (COG1350)
